Pentose phosphate pathway in Pomatostomus ruficeps

Class: Carbohydrate degradation. Proteins placed by automatic annotation (unreviewed entries).

Sub-pathway: D-ribose 5-phosphate from D-ribulose 5-phosphate (non-oxidative stage)
Step 1 of 1: ribose-5-phosphate isomerase (EC 5.3.1.6). Genes: Rpia (POSRUF_R13195, A0A7L2SZP9)
  aldehydo-D-ribose 5-phosphate = D-ribulose 5-phosphate [RHEA:14657]

Sub-pathway: D-glyceraldehyde 3-phosphate and beta-D-fructose 6-phosphate from D-ribose 5-phosphate and D-xylulose 5-phosphate (non-oxidative stage)
Step 2 of 3: transaldolase (EC 2.2.1.2). Genes: Taldo1 (POSRUF_R09139, A0A7L2TIL9)
  D-sedoheptulose 7-phosphate + D-glyceraldehyde 3-phosphate = D-erythrose 4-phosphate + beta-D-fructose 6-phosphate [RHEA:17053]

Sub-pathway: D-ribulose 5-phosphate from D-glucose 6-phosphate (oxidative stage)
Step 2 of 3: 6-phosphogluconolactonase (EC 3.1.1.31); glucose-6-phosphate dehydrogenase (NADP(+)) (EC 1.1.1.49); glucose-6-phosphate dehydrogenase [NAD(P)(+)] (EC 1.1.1.363); glucose 1-dehydrogenase [NAD(P)(+)] (EC 1.1.1.47). Genes: H6pd (POSRUF_R06427, A0A7L2TXK7)
  6-phospho-D-glucono-1,5-lactone + H2O = 6-phospho-D-gluconate + H(+) [RHEA:12556]
  D-glucose 6-phosphate + NADP(+) = 6-phospho-D-glucono-1,5-lactone + NADPH + H(+) [RHEA:15841]
  D-glucose 6-phosphate + NAD(+) = 6-phospho-D-glucono-1,5-lactone + NADH + H(+) [RHEA:38215]
  D-glucose 6-sulfate + NADP(+) = 6-sulfo-D-glucono-1,5-lactone + NADPH + H(+) [RHEA:62080]
  D-glucose + NADP(+) = D-glucono-1,5-lactone + NADPH + H(+) [RHEA:14405]
  D-glucose + NAD(+) = D-glucono-1,5-lactone + NADH + H(+) [RHEA:14293]
  D-glucosamine 6-phosphate + NADP(+) = 2-amino-2-deoxy-6-phospho-D-glucono-1,5-lactone + NADPH + 2 H(+) [RHEA:62088]
  D-galactose 6-phosphate + NADP(+) = 6-phospho-D-galactono-1,5-lactone + NADPH + H(+) [RHEA:62072]
  D-galactose 6-phosphate + NAD(+) = 6-phospho-D-galactono-1,5-lactone + NADH + H(+) [RHEA:62076]
  2-deoxy-D-glucose 6-phosphate + NADP(+) = 2-deoxy-6-phospho-D-glucono-1,5-lactone + NADPH + H(+) [RHEA:62068]
  2-deoxy-D-glucose 6-phosphate + NAD(+) = 2-deoxy-6-phospho-D-glucono-1,5-lactone + NADH + H(+) [RHEA:62064]
Step 3 of 3: phosphogluconate dehydrogenase (NADP(+)-dependent, decarboxylating) (EC 1.1.1.44). Genes: Pgd (POSRUF_R12194, A0A7L2TKW5)
  6-phospho-D-gluconate + NADP(+) = D-ribulose 5-phosphate + CO2 + NADPH [RHEA:10116]
